Organism: Nicotiana sylvestris. Proteins placed by automatic annotation (unreviewed entries).

Other members. Genes: D9J0D3, CBTS2b (D9J0D4), CBTS3 (D9J0D5), LOC104210535 (A0A1U7UNP4), LOC104210263 (A0A1U7UT83), LOC104217342 (A0A1U7VCS1), LOC104219427 (A0A1U7VK61), LOC104214818 (A0A1U7VLW6), LOC104216447 (A0A1U7VS93), LOC104222495 (A0A1U7VW61), LOC104223876 (A0A1U7W0Z6), LOC104223878 (A0A1U7W524), LOC104222454 (A0A1U7WBF8), LOC104223404 (A0A1U7WER7), LOC104229064 (A0A1U7WJ30), LOC104233427 (A0A1U7X618), LOC104233429 (A0A1U7X623), LOC104232974 (A0A1U7XDM6), LOC104238797 (A0A1U7XHS6), LOC104238653 (A0A1U7XP70), LOC104241247 (A0A1U7XU72), LOC104238621 (A0A1U7XXT4), LOC104240933 (A0A1U7Y4G5), LOC104242876 (A0A1U7YBX4), LOC104249323 (A0A1U7YZ93)

Pathway: terpenoid biosynthesis (secondary metabolite biosynthesis) in Nicotiana sylvestris.
